# Redox homeostasis > glutathione-based redox regulation > glutathione degradation > gamma-glutamyl cyclotransferase

Organism: Trifolium pratense
Source: MapMan bin assignment (PLAZA 5.0)

Genes assigned to this bin (2):
- TPR.G12446
- TPR.G25804

Identifier: 10.3.2.1
Parent bin: Redox homeostasis > glutathione-based redox regulation > glutathione degradation
